A KEGG organism pathway
Organism: Candidatus Planktophila vernalis (Prokaryotes > Bacteria > Actinomycetota > Planktophila)
Projected from a reference pathway through KEGG orthologs, so not all of it need apply to this organism.

Reaction sequence 1
(1) D-Galactose <=> alpha-D-Galactose (R10619, EC 5.1.3.3). Catalysed by aldose 1-epimerase: A7sIIA15_06470.
(2) alpha-D-Galactose => alpha-D-Galactose 1-phosphate. ATP + alpha-D-Galactose <=> ADP + alpha-D-Galactose 1-phosphate (R01092, EC 2.7.1.6). Catalysed by galactokinase: A7sIIA15_02130.
(3) alpha-D-Galactose 1-phosphate + UDP-glucose <=> UDP-alpha-D-galactose + D-Glucose 1-phosphate. UDP-glucose + alpha-D-Galactose 1-phosphate <=> D-Glucose 1-phosphate + UDP-alpha-D-galactose (R00955, EC 2.7.7.12). Catalysed by UDPglucose--hexose-1-phosphate uridylyltransferase: A7sIIA15_02140.
(4) UDP-alpha-D-galactose <=> UDP-glucose. UDP-glucose <=> UDP-alpha-D-galactose (R00291, EC 5.1.3.2). Catalysed by UDP-glucose 4-epimerase: A7sIIA15_02135, A7sIIA15_06570.

Further reactions
D-Tagatose 6-phosphate <=> D-Tagatose 1,6-bisphosphate. D-Tagatose 6-phosphate + ATP <=> D-Tagatose 1,6-bisphosphate + ADP (R03236, EC 2.7.1.11). Catalysed by ATP-dependent phosphofructokinase / diphosphate-dependent phosphofructokinase: A7sIIA15_04425.
Lactose => alpha-D-Glucose + D-Galactose. Lactose + H2O <=> alpha-D-Glucose + D-Galactose (R01678, EC 3.2.1.23). Catalysed by beta-galactosidase: A7sIIA15_06360.
alpha-D-Glucose <=> alpha-D-Glucose 6-phosphate. ATP + alpha-D-Glucose <=> ADP + alpha-D-Glucose 6-phosphate (R01786, EC 2.7.1.2). Catalysed by glucokinase: A7sIIA15_02965.
Galactan => D-Galactose. Galactan + H2O <=> D-Galactose + Galactan (R01105, EC 3.2.1.23). Catalysed by beta-galactosidase: A7sIIA15_06360.
alpha-D-Galactosyl-(1->3)-1D-myo-inositol <=> D-Galactose + myo-Inositol. alpha-D-Galactosyl-(1->3)-1D-myo-inositol + H2O <=> myo-Inositol + D-Galactose (R01194, EC 3.2.1.22). Catalysed by alpha-galactosidase: A7sIIA15_02145.
Raffinose => Sucrose. Raffinose + H2O <=> D-Galactose + Sucrose (R01103, EC 3.2.1.22). Catalysed by alpha-galactosidase: A7sIIA15_02145.
Sucrose => D-Glucose + D-Fructose. Sucrose + H2O <=> D-Fructose + D-Glucose (R00801, EC 3.2.1.20). Catalysed by alpha-glucosidase: A7sIIA15_05265, A7sIIA15_05400.
Melibiose => D-Galactose + D-Glucose. Melibiose + H2O <=> D-Galactose + D-Glucose (R01101, EC 3.2.1.22). Catalysed by alpha-galactosidase: A7sIIA15_02145.
Stachyose => D-Galactose + Raffinose. Stachyose + H2O <=> Raffinose + D-Galactose (R03634, EC 3.2.1.22). Catalysed by alpha-galactosidase: A7sIIA15_02145.
D-Gal alpha 1->6D-Gal alpha 1->6D-Glucose => Melibiose + D-Galactose. D-Gal alpha 1->6D-Gal alpha 1->6D-Glucose + H2O <=> D-Galactose + Melibiose (R05549, EC 3.2.1.22). Catalysed by alpha-galactosidase: A7sIIA15_02145.
3-beta-D-Galactosyl-sn-glycerol <=> Glycerol + D-Galactose. 3-beta-D-Galactosyl-sn-glycerol + H2O <=> D-Galactose + Glycerol (R01104, EC 3.2.1.22). Catalysed by alpha-galactosidase: A7sIIA15_02145.
Epimelibiose <=> D-Mannose + D-Galactose. Epimelibiose + H2O <=> D-Mannose + D-Galactose (R01329, EC 3.2.1.22). Catalysed by alpha-galactosidase: A7sIIA15_02145.
Melibiitol <=> D-Sorbitol + D-Galactose. Melibiitol + H2O <=> D-Sorbitol + D-Galactose (R02926, EC 3.2.1.22). Catalysed by alpha-galactosidase: A7sIIA15_02145.

This pathway is Galactose metabolism - Candidatus Planktophila vernalis.
KEGG pathway pvn00052
Class: Metabolism > Carbohydrate metabolism

Modules complete in this genome
Galactose degradation, Leloir pathway, galactose => alpha-D-glucose-1P (M00632)
UDP-Gal biosynthesis, Gal => UDP-Gal (M00554)
